Gut microbiome atlas model msp_1402: Exchange and demand reactions
Organism: unclassified Lachnospiraceae (metagenomic species pangenome msp_1402)
136 reactions.

Boundary reactions, boundary, both ways: Cl-; Cu2+; Mg; Ca2+; H2O; H2; Fe2+; fe3; L-Alanine; L-Arginine; L-Asparagine; L-Aspartate; L-Cysteine; L-Glutamate; L-Glutamine; L-Histidine; L-Isoleucine; L-Leucine; L-Lysine; L-Methionine; L-Phenylalanine; L-Threonine; L-Tryptophan; L-Tyrosine; L-Valine; Glycine; L-Proline; Mn2+; Co2+; Folate; H+; Zn2+; L-Serine.

Boundary reactions, boundary, closed by default: Sulfate; Nitrite; O2; H2S; Amylotriose; BIOT; Cytidine; Cytosine; D-Alanine; Deoxyguanosine; Deoxyinosine; Deoxyuridine; GLUM; Glycerol; GSH; Guanine; Homocysteine; L-Inositol; Ornithine; PPi; XAN; 5'-Deoxyadenosine; Calomide; Cbl; Citrate; Cys-Gly; Dulcose; Glycolaldehyde; Maltohexaose; Methanol; N-Acetyl-D-glucosamine; PM; Putrescine; Spermidine; Thiamin; Oxidized glutathione; Adenine; Nicotinamide; 4-Hydroxybenzoate; D-Glutamate; N-Acetyl-D-mannosamine; Siroheme; Menaquinone 7; 2-Demethylmenaquinone 8; Menaquinone 8; Ubiquinone-8; ABEE; Neu5Ac; Nicotinamide ribonucleotide; 1,2-Diacyl-sn-glycerol dioctadecanoyl; Oxalate; Arabinan; Amylose; H2O2; NO; Sulfite.

Boundary reactions, boundary, leaves the system: NH3; Biomass; Butyrate; D-Lactate; Ethanol; Formate; L-Lactate; Propionate; CO2; Acetate; Succinate; (S,S)-2,3-Butanediol; Acetaldehyde; Choline; Acetoacetate; Formaldehyde; Fumarate; indol; Isovaleric acid.

Boundary reactions, boundary, enters the system: Phosphate; D-Glucose; Adenosine; AMP; Deoxyadenosine; Deoxycytidine; D-Ribose; Heme; HYXN; Inosine; LACT; L-Arabinose; Maltose; Niacin; Pyridoxal; Riboflavin; Sucrose; Thymidine; Thyminose; Uracil; Uridine; Nitrate; PAN; D-Fructose; D-Mannose; beta D-Galactose; Starch; N2.